Organism: Sedimenticola thiotaurini. Proteins placed by automatic annotation (unreviewed entries).

Sub-pathway: D-ribose 5-phosphate from D-ribulose 5-phosphate (non-oxidative stage)
Step 1 of 1: ribose-5-phosphate isomerase (EC 5.3.1.6). Genes: rpiA (AAY24_13895, A0A0F7K077)
  aldehydo-D-ribose 5-phosphate = D-ribulose 5-phosphate [RHEA:14657]

Pathway: pentose phosphate pathway (carbohydrate degradation) in Sedimenticola thiotaurini.
